One subsystem of EMBL GEMs Thalassolituus oleivorans MIL 1, a genome-scale metabolic model of Thalassolituus oleivorans MIL 1: 3 reactions and 1 gene.
The model file names no subsystems; reactions are grouped by the subsystem or pathway that their identifiers have in BiGG, VMH, KEGG or MetaCyc, so a group may be only a fragment of its pathway.

- ATP + CoA + Hexadecanoate (n-C16:0) => AMP + Palmitoyl-CoA (n-C16:0CoA) + Diphosphate in the cytosol. Fatty acid  CoA ligase  hexadecanoate (EC 6.2.1.3), encoded by WP_015487330.1.
- ATP + CoA + Hexadecenoate (n-C16:1) => AMP + Hexadecenoyl-CoA (n-C16:1CoA) + Diphosphate in the cytosol. Fatty acid  CoA ligase  hexadecenoate, encoded by WP_015487330.1.
- ATP + CoA + Octadecenoate (n-C18:1) => AMP + Octadecenoyl-CoA (n-C18:1CoA) + Diphosphate in the cytosol. Fatty acid  CoA ligase  octadecenoate, encoded by WP_015487330.1.

Subsystem: Fatty acid activation